Pyrimidine biosynthesis in Thermosulfidibacter takaii ABI70S6

Genome GCF_001547735.1 (Aquificota); 9 of 10 orthologous groups present.

- PyrB, Asparta (COG0540; Hte carbamoyltransferase, catalytic subunit): AXH83_RS04590 (WP_083498595.1, 305 aa)
- AllB, Dihydroorotase (COG0044; EC 3.5.2.3): AXH83_RS01420 (WP_068548968.1, 430 aa)
  (S)-dihydroorotate + H2O = N-carbamoyl-L-aspartate + H(+)
- PyrD, Dihydroorotate dehydrogenase (COG0167; EC 1.3.5.2): AXH83_RS05735 (WP_068549890.1, 352 aa)
  (S)-dihydroorotate + a quinone = orotate + a quinol
- PyrE, Orotate phosphoribosyltransferase (COG0461; EC 2.4.2.10): AXH83_RS01700 (WP_068549063.1, 185 aa)
  orotidine 5'-phosphate + diphosphate = orotate + 5-phospho-alpha-D-ribose 1-diphosphate
- PyrF, Orotidine-5'-phosphate decarboxylase (COG0284; EC 4.1.1.23): AXH83_RS09145 (WP_144436908.1, 240 aa)
  orotidine 5'-phosphate + H(+) = UMP + CO2
- Adk, Adenylate kinase (COG0563; EC 2.7.4.3): AXH83_RS07425 (WP_068550187.1, 214 aa)
  AMP + ATP = 2 ADP
- PyrH, Uridylate kinase (COG0528; EC 2.7.4.22): AXH83_RS08635 (WP_068550592.1, 245 aa)
  UMP + ATP = UDP + ADP
- Ndk, Nucleoside diphosphate kinase (COG0105; EC 2.7.4.6): AXH83_RS01460 (WP_068548983.1, 140 aa)
  (1) a ribonucleoside 5'-diphosphate + ATP = a ribonucleoside 5'-triphosphate + ADP. (2) a 2'-deoxyribonucleoside 5'-diphosphate + ATP = a 2'-deoxyribonucleoside 5'-triphosphate + ADP
- PyrG, CTP synthase (UTP-ammonia lyase) (COG0504; EC 6.3.4.2): AXH83_RS06385 (WP_068550004.1, 533 aa)
  UTP + L-glutamine + ATP + H2O = CTP + L-glutamate + ADP + phosphate + 2 H(+)
Not found in this genome: PyrC (COG0418)
